Proline degradation in Capillimicrobium parvum 0166 1

Genome GCF_021172045.1 (Actinomycetota); 2 of 2 orthologous groups present.

- AdhE, Succinate-semialdehyde dehydrogenase (COG1012; EC 1.2.1.16): DSM104329_RS00925 (WP_259313513.1, 502 aa), DSM104329_RS00940 (WP_259313516.1, 500 aa), DSM104329_RS02530 (WP_259313824.1, 514 aa), DSM104329_RS03375 (WP_259313985.1, 499 aa), DSM104329_RS03710 (WP_259314048.1, 500 aa), DSM104329_RS03780 (WP_259314060.1, 480 aa), DSM104329_RS04700 (WP_259314236.1, 481 aa), DSM104329_RS08385 (WP_259314979.1, 499 aa), DSM104329_RS08510 (WP_259315004.1, 494 aa), DSM104329_RS08835 (WP_259315065.1, 453 aa), DSM104329_RS09745 (WP_259315239.1, 483 aa), DSM104329_RS09755 (WP_259315241.1, 482 aa), DSM104329_RS10270 (WP_259315339.1, 456 aa), DSM104329_RS10625 (WP_259315410.1, 480 aa), DSM104329_RS11780 (WP_259315636.1, 501 aa), DSM104329_RS12105 (WP_259315701.1, 500 aa), DSM104329_RS12225 (WP_259315725.1, 603 aa), DSM104329_RS12750 (WP_259315820.1, 500 aa), DSM104329_RS13410 (WP_259315948.1, 871 aa), DSM104329_RS14680 (WP_259316217.1, 256 aa), DSM104329_RS14690 (WP_259310592.1, 134 aa), DSM104329_RS14950 (WP_259310642.1, 484 aa), DSM104329_RS16335 (WP_259310910.1, 520 aa), DSM104329_RS18785 (WP_259311382.1, 495 aa), DSM104329_RS23060 (WP_259312205.1, 480 aa), DSM104329_RS26970 (WP_259312963.1, 524 aa), DSM104329_RS27240 (WP_259313017.1, 520 aa), DSM104329_RS27630 (WP_259313093.1, 473 aa), DSM104329_RS27640 (WP_259313095.1, 490 aa), DSM104329_RS27820 (WP_259313131.1, 498 aa), DSM104329_RS28235 (WP_259313210.1, 490 aa), DSM104329_RS28385 (WP_259313240.1, 480 aa)
- PutA, Proline dehydrogenase (COG0506; EC 1.5.5.2): DSM104329_RS16330 (WP_259310909.1, 456 aa)
